Nitrate reduction (denitrification) in Cryobacterium tagatosivorans

Class: Nitrogen metabolism. Proteins placed by automatic annotation (unreviewed entries).

Sub-pathway: dinitrogen from nitrate
Step 2 of 4: nitrite reductase (NO-forming) (EC 1.7.2.1). Genes: E3O23_15655 (A0A4R8UD85)
  nitric oxide + Fe(III)-[cytochrome c] + H2O = Fe(II)-[cytochrome c] + nitrite + 2 H(+) [RHEA:15233]
